Entner-Doudoroff pathway in Stappia sediminis

Class: Carbohydrate metabolism. Proteins placed by automatic annotation (unreviewed entries).

Member: phosphogluconate dehydratase (EC 4.2.1.12). Genes: edd (GR183_18360, A0A7X3LXE8)
  6-phospho-D-gluconate = 2-dehydro-3-deoxy-6-phospho-D-gluconate + H2O [RHEA:17277]
